DNA damage response > nonhomologous end-joining (NHEJ) repair
Physcomitrium patens, MapMan bin assignment (PLAZA 5.0)

Identifier: 14.4
Parent bin: DNA damage response
Child terms with annotated genes: DNA damage response > nonhomologous end-joining (NHEJ) repair > Ku70-Ku80 helicase complex (2); DNA damage response > nonhomologous end-joining (NHEJ) repair > KU-helicase-associated DNA exonuclease (WEX) (1); DNA damage response > nonhomologous end-joining (NHEJ) repair > LIG4-XRCC4 ligase complex (3); DNA damage response > nonhomologous end-joining (NHEJ) repair > protein ADP-ribosyltransferase (PARP3) (1)

DNA damage response > nonhomologous end-joining (NHEJ) repair > Ku70-Ku80 helicase complex (2):
LOC112275165, LOC112295430

DNA damage response > nonhomologous end-joining (NHEJ) repair > KU-helicase-associated DNA exonuclease (WEX) (1):
- LOC112289614 (uncharacterized LOC112289614)

DNA damage response > nonhomologous end-joining (NHEJ) repair > LIG4-XRCC4 ligase complex (3):
LOC112291661, LOC112291880, Pp3c1_38430

DNA damage response > nonhomologous end-joining (NHEJ) repair > protein ADP-ribosyltransferase (PARP3) (1):
- LOC112280095 (protein ADP-ribosyltransferase PARP3)
